A KEGG organism pathway
Organism: Minisyncoccus archaeiphilus (Prokaryotes > Bacteria > Bacteria incertae sedis > Minisyncoccus)
The steps and any description are KEGG's general ones. This genome's genes are matched to them by orthology.
Only part of this genome's gene assignments is listed here.

Reactions:
- Acetoacetyl-[acp] <=> (3R)-3-Hydroxybutanoyl-[acyl-carrier protein]. (3R)-3-Hydroxybutanoyl-[acyl-carrier protein] + NADP+ <=> Acetoacetyl-[acp] + NADPH + H+ (R04533, EC 1.1.1.100). Catalysed by 3-oxoacyl-[acyl-carrier protein] reductase: MNSC_05930.
- But-2-enoyl-[acyl-carrier protein] <=> Butyryl-[acp]. Butyryl-[acp] + NAD+ <=> But-2-enoyl-[acyl-carrier protein] + NADH + H+ (R04429, EC 1.3.1.9). Catalysed by enoyl-[acyl-carrier protein] reductase II: fabK (MNSC_05950).
- 3-Oxohexanoyl-[acp] <=> (3R)-3-Hydroxyhexanoyl-[acyl-carrier protein]. (3R)-3-Hydroxyhexanoyl-[acyl-carrier protein] + NADP+ <=> 3-Oxohexanoyl-[acp] + NADPH + H+ (R04953, EC 1.1.1.100). Catalysed by 3-oxoacyl-[acyl-carrier protein] reductase: MNSC_05930.
- trans-Hex-2-enoyl-[acp] <=> Hexanoyl-[acp]. Hexanoyl-[acp] + NAD+ <=> trans-Hex-2-enoyl-[acp] + NADH + H+ (R04955, EC 1.3.1.9). Catalysed by enoyl-[acyl-carrier protein] reductase II: fabK.
- 3-Oxooctanoyl-[acp] <=> (3R)-3-Hydroxyoctanoyl-[acyl-carrier protein]. (3R)-3-Hydroxyoctanoyl-[acyl-carrier protein] + NADP+ <=> 3-Oxooctanoyl-[acp] + NADPH + H+ (R04536, EC 1.1.1.100). Catalysed by 3-oxoacyl-[acyl-carrier protein] reductase: MNSC_05930.
- trans-Oct-2-enoyl-[acp] <=> Octanoyl-[acp]. Octanoyl-[acp] + NAD+ <=> trans-Oct-2-enoyl-[acp] + NADH + H+ (R04958, EC 1.3.1.9). Catalysed by enoyl-[acyl-carrier protein] reductase II: fabK.
- 3-Oxodecanoyl-[acp] <=> (3R)-3-Hydroxydecanoyl-[acyl-carrier protein]. (3R)-3-Hydroxydecanoyl-[acyl-carrier protein] + NADP+ <=> 3-Oxodecanoyl-[acp] + NADPH (R04534, EC 1.1.1.100). Catalysed by 3-oxoacyl-[acyl-carrier protein] reductase: MNSC_05930.
- trans-Dec-2-enoyl-[acp] <=> Decanoyl-[acp]. Decanoyl-[acp] + NAD+ <=> trans-Dec-2-enoyl-[acp] + NADH + H+ (R04961, EC 1.3.1.9). Catalysed by enoyl-[acyl-carrier protein] reductase II: fabK.
- 3-Oxododecanoyl-[acp] <=> (3R)-3-Hydroxydodecanoyl-[acyl-carrier protein]. (3R)-3-Hydroxydodecanoyl-[acyl-carrier protein] + NADP+ <=> 3-Oxododecanoyl-[acp] + NADPH + H+ (R04964, EC 1.1.1.100). Catalysed by 3-oxoacyl-[acyl-carrier protein] reductase: MNSC_05930.
- trans-Dodec-2-enoyl-[acp] <=> Dodecanoyl-[acyl-carrier protein]. Dodecanoyl-[acyl-carrier protein] + NAD+ <=> trans-Dodec-2-enoyl-[acp] + NADH + H+ (R04724, EC 1.3.1.9). Catalysed by enoyl-[acyl-carrier protein] reductase II: fabK.
- 3-Oxotetradecanoyl-[acp] <=> (3R)-3-Hydroxytetradecanoyl-[acyl-carrier protein]. (3R)-3-Hydroxytetradecanoyl-[acyl-carrier protein] + NADP+ <=> 3-Oxotetradecanoyl-[acp] + NADPH + H+ (R04566, EC 1.1.1.100). Catalysed by 3-oxoacyl-[acyl-carrier protein] reductase: MNSC_05930.
- trans-Tetradec-2-enoyl-[acp] <=> Tetradecanoyl-[acp]. Tetradecanoyl-[acp] + NAD+ <=> trans-Tetradec-2-enoyl-[acp] + NADH + H+ (R04966, EC 1.3.1.9). Catalysed by enoyl-[acyl-carrier protein] reductase II: fabK.
- 3-Oxohexadecanoyl-[acp] <=> (3R)-3-Hydroxypalmitoyl-[acyl-carrier protein]. (3R)-3-Hydroxypalmitoyl-[acyl-carrier protein] + NADP+ <=> 3-Oxohexadecanoyl-[acp] + NADPH + H+ (R04543, EC 1.1.1.100). Catalysed by 3-oxoacyl-[acyl-carrier protein] reductase: MNSC_05930.
- trans-Hexadec-2-enoyl-[acp] <=> Hexadecanoyl-[acp]. Hexadecanoyl-[acp] + NAD+ <=> trans-Hexadec-2-enoyl-[acp] + NADH + H+ (R04969, EC 1.3.1.9). Catalysed by enoyl-[acyl-carrier protein] reductase II: fabK.
- Acetyl-CoA <=> Malonyl-CoA. ATP + Acetyl-CoA + HCO3- <=> ADP + Orthophosphate + Malonyl-CoA (R00742, EC 6.4.1.2). Catalysed by acetyl-CoA carboxylase, biotin carboxylase subunit: accC (MNSC_05970).
- Hexadecanoic acid => Palmitoyl-CoA. ATP + Hexadecanoic acid + CoA <=> AMP + Palmitoyl-CoA + Diphosphate (R01280, EC 6.2.1.3). Catalysed by long-chain-fatty-acid---CoA ligase: MNSC_12360.
- 3-Oxoacyl-[acyl-carrier protein] <=> (3R)-3-Hydroxyacyl-[acyl-carrier protein]. (3R)-3-Hydroxyacyl-[acyl-carrier protein] + NADP+ <=> 3-Oxoacyl-[acyl-carrier protein] + NADPH + H+ (R02767, EC 1.1.1.100). Catalysed by 3-oxoacyl-[acyl-carrier protein] reductase: MNSC_05930.
- trans-2,3-Dehydroacyl-[acyl-carrier protein] <=> Acyl-[acyl-carrier protein]. Acyl-[acyl-carrier protein] + NAD+ <=> trans-2,3-Dehydroacyl-[acyl-carrier protein] + NADH + H+ (R01403, EC 1.3.1.9). Catalysed by enoyl-[acyl-carrier protein] reductase II: fabK.
- 3-Oxostearoyl-[acp] <=> (3R)-3-Hydroxyoctadecanoyl-[acyl-carrier protein]. 3-Oxostearoyl-[acp] + NADPH + H+ <=> (3R)-3-Hydroxyoctadecanoyl-[acyl-carrier protein] + NADP+ (R07763, EC 1.1.1.100). Catalysed by 3-oxoacyl-[acyl-carrier protein] reductase: MNSC_05930.
- (2E)-Octadecenoyl-[acp] <=> Octadecanoyl-[acyl-carrier protein]. (2E)-Octadecenoyl-[acp] + NADH + H+ <=> Octadecanoyl-[acyl-carrier protein] + NAD+ (R07765, EC 1.3.1.9). Catalysed by enoyl-[acyl-carrier protein] reductase II: fabK.
- Long-chain fatty acid => Long-chain acyl-CoA. ATP + Long-chain fatty acid + CoA <=> AMP + Diphosphate + Long-chain acyl-CoA (R00390, EC 6.2.1.3). Catalysed by long-chain-fatty-acid---CoA ligase: MNSC_12360.

The pathway described above: Fatty acid biosynthesis - Minisyncoccus archaeiphilus
KEGG pathway marw00061
Class: Metabolism > Lipid metabolism

Modules complete in this genome:
- beta-Oxidation, acyl-CoA synthesis (M00086)
